RNA biosynthesis > RNA polymerase I-dependent transcription > transcription initiation factor (CCG/MEE12)
Cucumis sativus, MapMan bin assignment (MapMan store resource 536)

Identifier: 15.2.3
Parent bin: RNA biosynthesis > RNA polymerase I-dependent transcription

Genes assigned to this bin (1):
- csav3_2g009530
